Organism: Anoxybacillus suryakundensis. Proteins placed by automatic annotation (unreviewed entries).

Member: preQ1 synthase (EC 1.7.1.13). Genes: queF (Ga0061060_102128, A0A0K6GK49)
  7-aminomethyl-7-carbaguanine + 2 NADP(+) = 7-cyano-7-carbaguanine + 2 NADPH + 3 H(+) [RHEA:13409]
Member: tRNA-guanosine(34) preQ1 transglycosylase (EC 2.4.2.29). Genes: tgt (Ga0061060_11846, A0A0K6GQD7)
  7-aminomethyl-7-carbaguanine + guanosine(34) in tRNA = 7-aminomethyl-7-carbaguanosine(34) in tRNA + guanine [RHEA:24104]
Member: S-adenosylmethionine:tRNA ribosyltransferase-isomerase (EC 2.4.99.17). Genes: queA (Ga0061060_11845, A0A0K6GQZ0)
  7-aminomethyl-7-carbaguanosine(34) in tRNA + S-adenosyl-L-methionine = epoxyqueuosine(34) in tRNA + adenine + L-methionine + 2 H(+) [RHEA:32155]
Member: epoxyqueuosine reductase (EC 1.17.99.6). Genes: queG (Ga0061060_1031, A0A0K6GKL2)
  epoxyqueuosine(34) in tRNA + AH2 = queuosine(34) in tRNA + A + H2O [RHEA:32159]

Pathway: tRNA-queuosine biosynthesis (trna modification) in Anoxybacillus suryakundensis.
